Clusters of the STRING functional association network
Organism: Acholeplasma laidlawii PG-8A

Mixed, incl. Peptidase M3B, oligoendopeptidase F, and Alditol metabolic process: ACL_RS01260, ACL_RS03640, ACL_RS03645, pepF, ACL_0734, ACL_RS03655, ACL_RS03660, ACL_RS03665, ACL_RS03670, ACL_RS04515, ACL_RS05835, arsC, pepB2
Mixed, incl. Peptidase M3B, oligoendopeptidase F, and MamQ/LemA: ACL_RS03645, pepF, ACL_0734, ACL_RS03655, ACL_RS03665, ACL_RS03670
Mixed, incl. DNA glycosylase, and Dihydroxyacetone kinase family: ACL_RS00400, ACL_RS00410, ACL_RS00415, ACL_RS00420, ACL_RS00575, ACL_RS07100, tag, ACL_RS00590
Mixed, incl. beta-Lactam resistance, and Carotenoid metabolic process: ACL_RS00160, ACL_RS01535, ACL_RS01540, ACL_RS03190, ACL_RS03195, gltS, ACL_RS03205, ACL_RS03210, ACL_RS03215, aes, ACL_RS06035, ACL_RS06040, ACL_RS07330, ACL_RS06050, ACL_RS06055, ACL_RS06060, ACL_RS06995, ACL_RS07000, crtI, ACL_RS07010, ACL_RS07015, ACL_RS07020, ACL_RS07030, ACL_RS07035
Mixed, incl. beta-Lactam resistance, and Carotenoid metabolic process: ACL_RS01535, ACL_RS01540, ACL_RS06035, ACL_RS06040, ACL_RS07330, ACL_RS06050, ACL_RS06055, ACL_RS06060, ACL_RS06995, ACL_RS07000, crtI, ACL_RS07010, ACL_RS07015, ACL_RS07020, ACL_RS07030, ACL_RS07035
Mixed, incl. Carotenoid metabolic process, and MacB-like periplasmic core domain: ACL_RS06995, ACL_RS07000, crtI, ACL_RS07010, ACL_RS07015, ACL_RS07020
beta-Lactam resistance: ACL_RS06035, ACL_RS06040, ACL_RS07330, ACL_RS06050, ACL_RS06055
Mixed, incl. MacB-like periplasmic core domain, and Sodium ion transmembrane transporter activity: ACL_RS03190, ACL_RS03195, gltS, ACL_RS03205, ACL_RS03210, ACL_RS03215, aes
Mixed, incl. Inosine triphosphate pyrophosphatase-like, and Transcription regulator PadR, N-terminal: radC, ACL_RS06825, ACL_RS06830, ACL_RS06835, maf
Mixed, incl. Metal ion transport, and Ferric-uptake regulator: ACL_RS03675, ACL_RS03690, ACL_RS03695, ACL_RS07560, ACL_RS03700, ACL_RS03705, ACL_RS03715, ACL_RS03720, ald, ACL_RS05420, ACL_RS05425, ACL_RS05430, ACL_RS05435, ACL_RS05440, ada, ACL_RS05450
Mixed, incl. START-like domain superfamily, and Protein dimerization activity: ACL_RS03675, ACL_RS03690, ACL_RS03695, ACL_RS07560, ACL_RS03700, ACL_RS03705
Mixed, incl. Ferric-uptake regulator, and ABC transporter, BtuC-like: ACL_RS05425, ACL_RS05430, ACL_RS05435, ACL_RS05440, ada, ACL_RS05450
Bacterial secretion system: secY, ACL_RS00745, secA, ftsY, ffh, secG
Mostly uncharacterized, incl. Xylose isomerase-like superfamily, and 4Fe-4S ferredoxin-type, iron-sulphur binding domain: ACL_RS02730, ACL_RS02735, ACL_RS02740, ACL_RS07305, ACL_RS05300, higA, higB, ACL_1074, ACL_RS05920, ACL_RS06870, ACL_RS06875, ACL_RS06880, ACL_RS06885, ACL_RS06890, ACL_RS06895
Mixed, incl. Helix-turn-helix XRE-family like proteins: ACL_RS07305, ACL_RS05300, higA, higB, ACL_1074
4Fe-4S ferredoxin-type, iron-sulphur binding domain, and Transmembrane: ACL_RS06870, ACL_RS06875, ACL_RS06880, ACL_RS06890, ACL_RS06895
Mixed, incl. Nucleotide cyclase, and Potassium ion transport: ACL_RS07115, rsmC, ACL_RS00850, ACL_RS00855, ACL_RS00860, ACL_RS00865, ACL_RS07550, ACL_RS00875, ACL_RS00880, ACL_RS00885, ACL_RS00890, ACL_RS00895, ACL_RS00900, ACL_RS02240, ACL_RS02250, ACL_RS02255, ACL_RS02260, ACL_RS07250, ACL_RS03930, ACL_RS04495, ACL_RS04970, ACL_RS04975, ACL_RS05000, ACL_RS05005, ACL_RS05010, ACL_RS05015, ACL_RS05020, ACL_RS05025, ACL_RS05030, ACL_RS05035, ACL_RS05040, ACL_RS05045, pepB1, ACL_RS05055, ACL_RS05065, trkA, trkG, ACL_RS05080, ACL_RS05575, ACL_RS05855, ACL_RS06575
Mixed, incl. Nucleotide cyclase, and Potassium ion transport: ACL_RS07115, ACL_RS02240, ACL_RS02250, ACL_RS02255, ACL_RS02260, ACL_RS07250, ACL_RS03930, ACL_RS04495, ACL_RS04970, ACL_RS04975, ACL_RS05000, ACL_RS05005, ACL_RS05010, ACL_RS05015, ACL_RS05020, ACL_RS05025, ACL_RS05030, ACL_RS05035, ACL_RS05040, ACL_RS05045, pepB1, ACL_RS05055, ACL_RS05065, trkA, trkG, ACL_RS05080, ACL_RS05575, ACL_RS05855, ACL_RS06575
Mixed, incl. Potassium ion transport, and Cellular polysaccharide metabolic process: ACL_RS04970, ACL_RS04975, ACL_RS05000, ACL_RS05005, ACL_RS05010, ACL_RS05025, ACL_RS05030, ACL_RS05035, ACL_RS05040, ACL_RS05045, pepB1, ACL_RS05055, ACL_RS05065, trkA, trkG, ACL_RS05080
Mixed, incl. Potassium ion transport, and Cellular polysaccharide metabolic process: ACL_RS05025, ACL_RS05030, ACL_RS05035, ACL_RS05040, ACL_RS05045, pepB1, ACL_RS05055, ACL_RS05065, trkA, trkG, ACL_RS05080
Mixed, incl. Phosphoprotein phosphatase activity, and Lipopolysaccharide metabolic process: ACL_RS05025, ACL_RS05030, ACL_RS05035, ACL_RS05040, ACL_RS05045
Glucosamine-containing compound metabolic process, and Transmembrane: ACL_RS04970, ACL_RS04975, ACL_RS05000, ACL_RS05005, ACL_RS05010
Nucleotide cyclase: ACL_RS07115, ACL_RS02240, ACL_RS07250, ACL_RS03930, ACL_RS04495, ACL_RS05015, ACL_RS05020, ACL_RS05575, ACL_RS05855, ACL_RS06575
GGDEF domain: ACL_RS07115, ACL_RS07250, ACL_RS03930, ACL_RS05015, ACL_RS05020
Mixed, incl. Glycosyl hydrolase-like 10, and Membrane assembly: rsmC, ACL_RS00850, ACL_RS00855, ACL_RS00860, ACL_RS00865, ACL_RS07550, ACL_RS00875, ACL_RS00880, ACL_RS00885, ACL_RS00890, ACL_RS00895, ACL_RS00900
Mixed, incl. Glycosyl hydrolase-like 10, and Membrane assembly: ACL_RS07550, ACL_RS00875, ACL_RS00880, ACL_RS00885, ACL_RS00890, ACL_RS00895
Mixed, incl. rRNA (guanine) methyltransferase activity, and Acetyltransferase (GNAT) domain: rsmC, ACL_RS00850, ACL_RS00855, ACL_RS00860, ACL_RS00865
Iron-sulfur cluster assembly, and Sulfur amino acid metabolic process: sufB1, sufU, sufS, sufB2, sufC
Mixed, incl. DNA modification, and Chloride channel, core: ACL_RS02195, ACL_RS02200, trmA, ACL_RS02210, ACL_RS02215, ACL_RS02220, ACL_RS02225, ACL_RS07195, ACL_RS02235, ACL_RS03865, ACL_0779, ACL_RS03880, ACL_RS05320, ACL_RS05325, ACL_RS05330, ACL_RS05335, ACL_RS07310, ACL_RS05345, dpnII, ACL_RS05355, ACL_RS05360, ACL_RS05365, ACL_RS06325, ACL_RS07345
Mixed, incl. DNA alkylation, and SHOCT domain: ACL_RS03880, ACL_RS05320, ACL_RS05325, ACL_RS05330, ACL_RS05335, ACL_RS07310, ACL_RS05345, dpnII, ACL_RS05355, ACL_RS05360, ACL_RS05365
DNA alkylation, and Restriction system: ACL_RS07310, ACL_RS05345, dpnII, ACL_RS05355, ACL_RS05360
DNA-directed RNA polymerase: rpoA, rpoB, rpoC, rpoZ, rpoD, ACL_RS05540
Mixed, incl. Chloride channel, core, and Fido domain: ACL_RS02195, ACL_RS02200, trmA, ACL_RS02210, ACL_RS02215, ACL_RS02220, ACL_RS02225
Mixed, incl. Uracil-DNA glycosylase-like, and Hydrolase activity, acting on carbon-nitrogen (but not peptide) bonds, in linear amidines: ACL_RS06510, speB, ldcC, ACL_RS06525, ACL_RS06530
Mixed, incl. ABC-2 transporter-like, and Lamin Tail Domain: ACL_RS07440, ACL_RS00780, ACL_RS00785, ACL_RS00790, ACL_RS00795, asnA, ACL_RS06085, ACL_RS06090, ACL_RS06095, ACL_RS06100, ACL_RS06105, ACL_RS06110, ACL_RS06115, ACL_RS06120, ACL_RS06125, ACL_RS06130, ACL_RS06135, ACL_RS06140, ACL_RS06145
Mixed, incl. ABC-2 transporter-like, and Type 1 protein exporter: asnA, ACL_RS06085, ACL_RS06090, ACL_RS06095, ACL_RS06100, ACL_RS06105, ACL_RS06110, ACL_RS06115, ACL_RS06120, ACL_RS06125, ACL_RS06130, ACL_RS06135, ACL_RS06140
ABC-2 transporter-like, and Dioxygenase: ACL_RS06100, ACL_RS06105, ACL_RS06110, ACL_RS06115, ACL_RS06120
Mixed, incl. Lamin Tail Domain, and Endonuclease I: ACL_RS07440, ACL_RS00780, ACL_RS00785, ACL_RS00790, ACL_RS00795, ACL_RS06145
Mixed, incl. P-type ATPase, subfamily IB, and Crp-type HTH domain: ACL_RS00155, phnA, ACL_RS02125, ACL_RS02130, ACL_RS02135, ACL_RS02140, ACL_RS02145, ACL_0429, ACL_RS02155, ACL_RS02160, ACL_RS02265, ACL_RS07455, ACL_RS02865, ACL_RS02870, ACL_RS02875, ACL_RS02880, ACL_RS02885, ACL_RS02890, ACL_RS02895, ACL_RS05490, ACL_RS05580, ACL_RS05585, ACL_RS05590, ACL_RS05595, ACL_RS05600, ACL_RS06230, ACL_RS06235, ACL_RS06240
Mostly uncharacterized, incl. Crp-type HTH domain, and Adenylate cyclase activity: ACL_RS00155, phnA, ACL_RS02125, ACL_RS02130, ACL_RS02135, ACL_RS02140, ACL_RS02145, ACL_0429, ACL_RS02155, ACL_RS02160, ACL_RS07455, ACL_RS02865, ACL_RS02870, ACL_RS02875, ACL_RS02880, ACL_RS02885, ACL_RS02890, ACL_RS02895, ACL_RS05490
